Organism: Spirodela polyrhiza
Source: MapMan bin assignment (MapMan store resource 545)

Genes assigned to this bin (1):
- spipo26g0024700

MapMan bin: RNA processing > RNA homeostasis > Exosome complex > associated co-factor activities > poly(A) RNA polymerase (TRF4)
Identifier: 16.4.2.2.5
Parent bin: RNA processing > RNA homeostasis > Exosome complex > associated co-factor activities
